# Amino acid metabolism > degradation > branched-chain amino acid > acyl-CoA dehydrogenase oxidation > electron transfer flavoprotein-ubiquinone oxidoreductase (ETF-QO)

Organism: Capsicum annuum
Source: MapMan bin assignment (PLAZA 5.0)

Genes assigned to this bin (1):
- CAN.G51.9

Identifier: 4.2.7.8.2
Parent bin: Amino acid metabolism > degradation > branched-chain amino acid > acyl-CoA dehydrogenase oxidation
